Citric acid cycle in Lachnospiraceae nov ERR1022478
Subsystem of AGORA2 Lachnospiraceae nov ERR1022478, a genome-scale metabolic model of Lachnospiraceae nov ERR1022478, version 2.01. It holds 8 reactions and 6 genes.
Reactions are grouped by the subsystem they have in other AGORA2 strains.

1. Oxaloacetate synthase, reversible (OAASr), EC 2.3.3.1, 2.3.3.3, 4.1.3.7
   Citrate + CoA + H+ <=> Acetyl-CoA + H2O + Oxaloacetate  (cytoplasm)
   Genes: ERR1022478.contigs.RAST.CDS.147 or ERR1022478.contigs.RAST.CDS.1769
   MetaNetX MNXR1298

2. phosphoenolpyruvate carboxykinase (PPCKr), EC 4.1.1.49
   ATP + Oxaloacetate <=> ADP + CO2 + Phosphoenolpyruvate  (cytoplasm)
   Genes: ERR1022478.contigs.RAST.CDS.1927
   MetaNetX MNXR4383

3. fumarate reductase (FRD2), EC 1.3.99.1
   Fumarate + Menaquinol 8 => Menaquinone 8 + Succinate  (cytoplasm)
   Genes: ERR1022478.contigs.RAST.CDS.1003 and unknown genes
   MetaNetX MNXR26704

4. succinate dehydrogenase (SUCD1), EC 1.3.5.2
   FAD + Succinate <=> FADH2 + Fumarate  (cytoplasm)
   Genes: ERR1022478.contigs.RAST.CDS.1003
   MetaNetX MNXR82874

5. fumarate reductase (FRD3), EC 1.3.99.1
   2-Demethylmenaquinol 8 + Fumarate => 2-Demethylmenaquinone 8 + Succinate  (cytoplasm)
   Genes: unknown genes and ERR1022478.contigs.RAST.CDS.1003 and unknown genes
   MetaNetX MNXR69006

6. succinate dehydrogenase (irreversible) (SUCDi), EC 1.3.5.2
   Ubiquinone-8 + Succinate => Fumarate + Ubiquinol-8  (cytoplasm)
   Genes: unknown genes and ERR1022478.contigs.RAST.CDS.1003
   MetaNetX MNXR69008

7. fumarate reductase (FRD7), EC 1.3.99.1
   Fumarate + Ubiquinol-8 => Ubiquinone-8 + Succinate  (cytoplasm)

8. Fumarase (FUM), EC 4.2.1.2
   Fumarate + H2O <=> L-malate  (cytoplasm)
   Genes: ERR1022478.contigs.RAST.CDS.1605 or ERR1022478.contigs.RAST.CDS.1604
   Rhea 12463; KEGG R01082; MetaNetX MNXR99705

Genes: ERR1022478.contigs.RAST.CDS.1003, ERR1022478.contigs.RAST.CDS.1605, ERR1022478.contigs.RAST.CDS.1604, ERR1022478.contigs.RAST.CDS.147, ERR1022478.contigs.RAST.CDS.1769, ERR1022478.contigs.RAST.CDS.1927